Glyoxylate Metabolism in Parageobacillus thermoglucosidasius DSM 2542
Subsystem of EMBL GEMs Parageobacillus thermoglucosidasius DSM 2542, a genome-scale metabolic model of Parageobacillus thermoglucosidasius DSM 2542. It holds 3 reactions and 4 genes.
The model file names no subsystems; reactions are grouped by the subsystem or pathway that their identifiers have in BiGG, VMH, KEGG or MetaCyc, so a group may be only a fragment of its pathway.

- ATP + (R)-Glycerate -> 3-Phospho-D-glycerate + ADP + H+ in the cytosol. Glycerate kinase (EC 2.7.1.31), encoded by BCV53_RS04045 or BCV53_RS03270.
- Glyoxylate + H+ + NADH -> Glycolate + NAD+ in the cytosol. Glycolate dehydrogenase (NAD) (EC 1.1.1.79), encoded by BCV53_RS00225 or BCV53_RS05470.
- Glyoxylate + H+ + NADPH -> Glycolate + NADP+ in the cytosol. Glycolate dehydrogenase (NADP) (EC 1.1.1.79), encoded by BCV53_RS00225 or BCV53_RS05470.

Genes: BCV53_RS04045, BCV53_RS03270, BCV53_RS00225, BCV53_RS05470